One subsystem of EMBL GEMs Pseudoalteromonas denitrificans DSM 6059, a genome-scale metabolic model of Pseudoalteromonas denitrificans DSM 6059: 21 reactions and 21 genes.
The model file names no subsystems; reactions are grouped by the subsystem or pathway that their identifiers have in BiGG, VMH, KEGG or MetaCyc, so a group may be only a fragment of its pathway.

reaction | equation | compartment | EC | gene rule | PMID
Adenylosuccinate synthase | L-Aspartate + GTP + IMP → N6-(1,2-Dicarboxyethyl)-AMP + GDP + 2 H+ + Phosphate | cytosol | 6.3.4.4 | WP_091983134.1 | -
Adenylsuccinate lyase | N6-(1,2-Dicarboxyethyl)-AMP ⇌ AMP + Fumarate | cytosol | 4.3.2.2 | WP_091986875.1 | -
Adenylosuccinate lyase | (S)-2-[5-Amino-1-(5-phospho-D-ribosyl)imidazole-4-carboxamido]succinate ⇌ 5-Amino-1-(5-Phospho-D-ribosyl)imidazole-4-carboxamide + Fumarate | cytosol | 4.3.2.2 | WP_091986875.1 | -
Phosphoribosylaminoimidazolecarboxamide formyltransferase | 10-Formyltetrahydrofolate + 5-Amino-1-(5-Phospho-D-ribosyl)imidazole-4-carboxamide ⇌ 5-Formamido-1-(5-phospho-D-ribosyl)imidazole-4-carboxamide + 5,6,7,8-Tetrahydrofolate | cytosol | 2.1.2.3 | WP_091982663.1 | -
IMP cyclohydrolase | H2O + IMP ⇌ 5-Formamido-1-(5-phospho-D-ribosyl)imidazole-4-carboxamide | cytosol | 3.5.4.10 | WP_091982663.1 | -
Phosphoribosylglycinamide formyltransferase | 10-Formyltetrahydrofolate + N1-(5-Phospho-D-ribosyl)glycinamide ⇌ N2-Formyl-N1-(5-phospho-D-ribosyl)glycinamide + H+ + 5,6,7,8-Tetrahydrofolate | cytosol | 2.1.2.2 | WP_091983625.1 | -
Phosphoribosylformylglycinamidine synthase | ATP + N2-Formyl-N1-(5-phospho-D-ribosyl)glycinamide + L-Glutamine + H2O → ADP + 2-(Formamido)-N1-(5-phospho-D-ribosyl)acetamidine + L-Glutamate + H+ + Phosphate | cytosol | 6.3.5.3 | WP_091990143.1 | -
Phosphoribosylaminoimidazole synthase | ATP + 2-(Formamido)-N1-(5-phospho-D-ribosyl)acetamidine → ADP + 5-amino-1-(5-phospho-D-ribosyl)imidazole + 2 H+ + Phosphate | cytosol | 6.3.3.1 | WP_091983623.1 | -
Aspartate carbamoyltransferase | L-Aspartate + Carbamoyl phosphate → N-Carbamoyl-L-aspartate + H+ + Phosphate | cytosol | 2.1.3.2 | WP_091982334.1 | -
Dihydroorotase | (S)-Dihydroorotate + H2O ⇌ N-Carbamoyl-L-aspartate + H+ | cytosol | 3.5.2.3 | WP_091982334.1 or WP_091982472.1 or WP_091986913.1 | -
CTP synthase (glutamine) | ATP + L-Glutamine + H2O + UTP → ADP + CTP + L-Glutamate + 2 H+ + Phosphate | cytosol | 6.3.4.2 | WP_091990072.1 | -
Dihydoorotic acid dehydrogenase (quinone8) | (S)-Dihydroorotate + Ubiquinone-8 → Orotate + Ubiquinol-8 | cytosol | - | WP_091980353.1 | -
Orotate phosphoribosyltransferase | Orotidine 5'-phosphate + Diphosphate ⇌ Orotate + 5-Phospho-alpha-D-ribose 1-diphosphate | cytosol | 2.4.2.10 | WP_091986652.1 | -
Glutamine phosphoribosyldiphosphate amidotransferase | L-Glutamine + H2O + 5-Phospho-alpha-D-ribose 1-diphosphate → L-Glutamate + Diphosphate + 5-Phospho-beta-D-ribosylamine | cytosol | 2.4.2.14 | WP_091988675.1 | -
Phosphoribosylglycinamide synthase | ATP + Glycine + 5-Phospho-beta-D-ribosylamine ⇌ ADP + N1-(5-Phospho-D-ribosyl)glycinamide + H+ + Phosphate | cytosol | 6.3.4.13 | WP_091982660.1 | -
Dihydroorotic acid (menaquinone-8) | (S)-Dihydroorotate + Menaquinone 8 → Menaquinol 8 + Orotate | cytosol | - | WP_091980353.1 | -
IMP dehydrogenase | H2O + IMP + NAD+ → H+ + NADH + Xanthosine 5'-phosphate | cytosol | 1.1.1.205 | WP_091979146.1 or WP_091979456.1 or WP_091984210.1 | -
GMP synthase | ATP + Ammonium + Xanthosine 5'-phosphate → AMP + GMP + 2 H+ + Diphosphate | cytosol | 6.3.5.2 | WP_091984014.1 | -
GMP synthase | ATP + L-Glutamine + H2O + Xanthosine 5'-phosphate → AMP + L-Glutamate + GMP + 2 H+ + Diphosphate | cytosol | 6.3.5.2 | WP_091984014.1 or WP_091984206.1 | -
Orotidine-5'-phosphate decarboxylase | H+ + Orotidine 5'-phosphate → CO2 + UMP | cytosol | 4.1.1.23 | WP_091987210.1 | -
Phosphoribosylaminoimidazolesuccinocarboxamide synthase | 5-amino-1-(5-phospho-D-ribosyl)imidazole-4-carboxylate + L-Aspartate + ATP → (S)-2-[5-Amino-1-(5-phospho-D-ribosyl)imidazole-4-carboxamido]succinate + ADP + H+ + Phosphate | cytosol | 6.3.2.6 | WP_091978675.1 | -

Subsystem: Purine and Pyrimidine Biosynthesis